Poxalicum (Penicillium-GEMs): superpathway of chorismate metabolism
Organism: Penicillium oxalicum
28 reactions and 22 genes.
The model file names no subsystems; reactions are grouped by the subsystem or pathway that their identifiers have in BiGG, VMH, KEGG or MetaCyc, so a group may be only a fragment of its pathway.

1. no name GTP-CYCLOHYDRO-I-ENZRXN
   H2O + GTP => 7,8-dihydroneopterin 3'-triphosphate + formate + H+ (PROTON_CCO-CYTOSOL)
   Genes: 9428

2. no name ENZRXN-3684
   1-(o-carboxyphenylamino)-1'-deoxyribulose 5'-phosphate + H+ (PROTON_CCO-CYTOSOL) => CO2 + (1S,2R)-1-C-(indol-3-yl)glycerol 3-phosphate + H2O
   Genes: 139

3. no name PREPHENATEDEHYDRAT-ENZRXN
   prephenate + H+ (PROTON_CCO-CYTOSOL) => H2O + 2-oxo-3-phenylpropanoate + CO2

4. no name ENZRXN-16865
   2-oxoglutarate + L-phenylalanine (PHE_CCO-CYTOSOL) <=> 2-oxo-3-phenylpropanoate + L-glutamate (GLT_CCO-CYTOSOL)
   Genes: 3905

5. no name ENZRXN66-3827
   ATP (ATP_CCO-CYTOSOL) + L-glutamate (GLT_CCO-CYTOSOL) + 7,8-dihydropteroate => H+ (PROTON_CCO-CYTOSOL) + ADP (ADP_CCO-CYTOSOL) + phosphate (Pi_CCO-CYTOSOL) + 7,8-dihydrofolate monoglutamate

6. no name SHIKIMATE-5-DEHYDROGENASE-ENZRXN
   H+ (PROTON_CCO-CYTOSOL) + NADPH + 3-dehydroshikimate => NADP+ + shikimate
   Genes: 220 or 221 or 7210

7. no name SHIKIMATE-KINASEII-ENZRXN
   ATP (ATP_CCO-CYTOSOL) + shikimate => shikimate 3-phosphate + ADP (ADP_CCO-CYTOSOL) + H+ (PROTON_CCO-CYTOSOL)
   Genes: 220 or 221

8. no name ENZRXN3O-5
   shikimate 3-phosphate + phosphoenolpyruvate => phosphate (Pi_CCO-CYTOSOL) + 5-enolpyruvoyl-shikimate 3-phosphate
   Genes: 220 or 221

9. no name ENZRXN-1481
   5-enolpyruvoyl-shikimate 3-phosphate => chorismate + phosphate (Pi_CCO-CYTOSOL)
   Genes: 2565

10. no name ANTHRANSYN-ENZRXN
   L-glutamine (GLN_CCO-CYTOSOL) + chorismate => anthranilate + H+ (PROTON_CCO-CYTOSOL) + pyruvate + L-glutamate (GLT_CCO-CYTOSOL)
   Genes: 139 and (8194 or 1043)

11. no name ENZRXN0-6543
   anthranilate + 5-phospho-alpha-D-ribose 1-diphosphate => N-(5-phosphoribosyl)-anthranilate + diphosphate
   Genes: 8515 or 9371

12. no name ENZRXN-2621
   N-(5-phosphoribosyl)-anthranilate => 1-(o-carboxyphenylamino)-1'-deoxyribulose 5'-phosphate
   Genes: 139

13. no name ENZRXN-16919
   L-tyrosine (TYR_CCO-CYTOSOL) + 2-oxoglutarate <=> L-glutamate (GLT_CCO-CYTOSOL) + 4-hydroxyphenylpyruvate
   Genes: 8434

14. no name PABASYN-ENZRXN
   chorismate + L-glutamine (GLN_CCO-CYTOSOL) => 4-amino-4-deoxychorismate + L-glutamate (GLT_CCO-CYTOSOL)
   Genes: 1043 and 139

15. no name ENZRXN-9063
   4-amino-4-deoxychorismate => H+ (PROTON_CCO-CYTOSOL) + pyruvate + 4-aminobenzoate
   Genes: 1043

16. no name ENZRXN-22994
   (7,8-dihydropterin-6-yl)methyl diphosphate + 4-aminobenzoate => 7,8-dihydropteroate + diphosphate
   Genes: 3730

17. no name ENZRXN-14753
   chorismate => isochorismate
   Genes: 3167

18. no name ENZRXN-8221
   chorismate => prephenate
   Genes: 7356

19. no name ENZRXN-21870
   NAD+ + prephenate => 4-hydroxyphenylpyruvate + CO2 + NADH
   Genes: 3793

20. no name ENZRXN-8945
   7,8-dihydroneopterin => glycolaldehyde + 6-(hydroxymethyl)-7,8-dihydropterin
   Genes: 3730

21. no name ENZRXN-22993
   6-(hydroxymethyl)-7,8-dihydropterin + ATP (ATP_CCO-CYTOSOL) => AMP + H+ (PROTON_CCO-CYTOSOL) + (7,8-dihydropterin-6-yl)methyl diphosphate
   Genes: 3730

22. no name ENZRXN-12792
   isopentenyl diphosphate <=> dimethylallyl diphosphate
   Genes: 7952

23. no name ENZRXN-12472
   isopentenyl diphosphate + dimethylallyl diphosphate => geranyl diphosphate + diphosphate
   Genes: 9868

24. no name ENZRXN-24208
   geranyl diphosphate + isopentenyl diphosphate => (2E,6E)-farnesyl diphosphate + diphosphate
   Genes: 148

25. no name ENZRXNQT-46
   indole + L-serine (SER_CCO-CYTOSOL) => L-tryptophan (TRP_CCO-CYTOSOL) + H2O
   Genes: 2758

26. no name ENZRXN-1401
   phosphoenolpyruvate + H2O + D-erythrose 4-phosphate => 3-deoxy-D-arabino-heptulosonate 7-phosphate + phosphate (Pi_CCO-CYTOSOL)
   Genes: 4514 or 868

27. no name ENZRXN-1441
   3-deoxy-D-arabino-heptulosonate 7-phosphate => phosphate (Pi_CCO-CYTOSOL) + 3-dehydroquinate
   Genes: 220 or 221

28. no name ENZRXN-17386
   3-dehydroquinate => 3-dehydroshikimate + H2O
   Genes: 220 or 221